RNA processing > RNA modification > mRNA methylation > N6-methylated AMP degradation
Vanilla planifolia, MapMan bin assignment (PLAZA 5.0)

Identifier: 16.5.8.4
Parent bin: RNA processing > RNA modification > mRNA methylation
Child terms with annotated genes: RNA processing > RNA modification > mRNA methylation > N6-methylated AMP degradation > N6-methylated-AMP deaminase (MAPDA/ADAL) (2)

RNA processing > RNA modification > mRNA methylation > N6-methylated AMP degradation > N6-methylated-AMP deaminase (MAPDA/ADAL) (2):
- HPP92_016297
- HPP92_016316
